Dimethylallyl diphosphate biosynthesis in Methylobacillus rhizosphaerae

Class: Isoprenoid biosynthesis. Proteins placed by automatic annotation (unreviewed entries).

Sub-pathway: dimethylallyl diphosphate from (2E)-4-hydroxy-3-methylbutenyl diphosphate
Step 1 of 1: 4-hydroxy-3-methylbut-2-enyl diphosphate reductase (EC 1.17.7.4). Genes: ispH (SAMN05192560_0176, A0A238XUE2)
  dimethylallyl diphosphate + 2 oxidized [2Fe-2S]-[ferredoxin] + H2O = (2E)-4-hydroxy-3-methylbut-2-enyl diphosphate + 2 reduced [2Fe-2S]-[ferredoxin] + 2 H(+) [RHEA:24825]
  isopentenyl diphosphate + 2 oxidized [2Fe-2S]-[ferredoxin] + H2O = (2E)-4-hydroxy-3-methylbut-2-enyl diphosphate + 2 reduced [2Fe-2S]-[ferredoxin] + 2 H(+) [RHEA:24488]
